One subsystem of ecHepG2 (ecModels, ecHepG2), a genome-scale metabolic model of Homo sapiens: 55 reactions and 15 genes.

reaction | equation | compartment | EC | gene rule | PMID
(No1) | H+ [cytosol] + NADPH [cytosol] + O2 [cytosol] + pregnenolone [cytosol] + 0.0003268 prot_P05093 [extracellular] -> 17alpha-hydroxypregnenolone [cytosol] + H2O [cytosol] + NADP+ [cytosol] | several | - | CYP17A1 | -
(No1) | 17alpha-hydroxypregnenolone [cytosol] + PAPS [cytosol] + 0.021368 prot_O00204 [extracellular] -> 17alpha-hydroxypregnenolone sulfate [cytosol] + PAP [cytosol] | several | - | SULT2B1 | -
(No1) | 17alpha-hydroxypregnenolone sulfate [cytosol] + H2O [cytosol] + 4.2867e-05 prot_P08842 [extracellular] -> 17alpha-hydroxypregnenolone [cytosol] + sulfate [cytosol] | several | - | STS | -
(No1) | 5-alpha-dihydrotestosterone [cytosol] + sulfate [cytosol] + 4.2867e-05 prot_P08842 [extracellular] -> 5alpha-dihydrotestosterone-sulfate [cytosol] + H2O [cytosol] | several | - | STS | -
(reversible) (No1) | 5alpha-dihydrotestosterone-sulfate [cytosol] + H2O [cytosol] + 4.2867e-05 prot_P08842 [extracellular] -> 5-alpha-dihydrotestosterone [cytosol] + sulfate [cytosol] | several | - | STS | -
(No1) | PAPS [cytosol] + pregnenolone [cytosol] + 0.021368 prot_O00204 [extracellular] -> PAP [cytosol] + pregnenolone sulfate [cytosol] | several | - | SULT2B1 | -
(No1) | H2O [cytosol] + pregnenolone sulfate [cytosol] + 4.2867e-05 prot_P08842 [extracellular] -> pregnenolone [cytosol] + sulfate [cytosol] | several | - | STS | -
(arm) | 4-androstene-3,17-dione + H+ + NADPH -> pmet_HMR_1973 | cytosol | - | HSD17B2 or HSD17B7 or HSD17B12 or AKR1C3 or HSD17B11 or HSD17B8 | -
(No1) | 4.7893e-05 prot_P37059 [extracellular] + pmet_HMR_1973 [cytosol] -> NADP+ [cytosol] + testosterone [cytosol] | several | - | HSD17B2 | -
(arm) | H+ + NADPH + testosterone -> pmet_HMR_1976 | cytosol | - | SRD5A3 or SRD5A1 | -
(No1) | pmet_HMR_1976 [cytosol] + 5.6632e-07 prot_Q9H8P0 [extracellular] -> 5-alpha-dihydrotestosterone [cytosol] + NADP+ [cytosol] | several | - | SRD5A3 | -
(No2) | pmet_HMR_1976 [cytosol] + 5.6632e-07 prot_P18405 [extracellular] -> 5-alpha-dihydrotestosterone [cytosol] + NADP+ [cytosol] | several | - | SRD5A1 | -
(No2) | 0.00038052 prot_P56937 [extracellular] + pmet_HMR_1973 [cytosol] -> NADP+ [cytosol] + testosterone [cytosol] | several | - | HSD17B7 | -
(No3) | 4.7893e-05 prot_Q53GQ0 [extracellular] + pmet_HMR_1973 [cytosol] -> NADP+ [cytosol] + testosterone [cytosol] | several | - | HSD17B12 | -
(No4) | 0.0036075 prot_P42330 [extracellular] + pmet_HMR_1973 [cytosol] -> NADP+ [cytosol] + testosterone [cytosol] | several | - | AKR1C3 | -
(No5) | 4.7893e-05 prot_Q8NBQ5 [extracellular] + pmet_HMR_1973 [cytosol] -> NADP+ [cytosol] + testosterone [cytosol] | several | - | HSD17B11 | -
(No6) | 4.7893e-05 prot_Q92506 [extracellular] + pmet_HMR_1973 [cytosol] -> NADP+ [cytosol] + testosterone [cytosol] | several | - | HSD17B8 | -
(arm) | 4-androstene-3,17-dione + H+ + NADPH -> pmet_HMR_1974 | endoplasmic reticulum | - | HSD17B2 or HSD17B7 or HSD17B12 or AKR1C3 or HSD17B11 or HSD17B8 | -
(No1) | 4.7893e-05 prot_P37059 [extracellular] + pmet_HMR_1974 [endoplasmic reticulum] -> NADP+ [endoplasmic reticulum] + testosterone [endoplasmic reticulum] | several | - | HSD17B2 | -
(arm) | H+ + NADPH + testosterone -> pmet_HMR_1977 | endoplasmic reticulum | - | SRD5A3 or SRD5A1 | -
(No1) | 5.6632e-07 prot_Q9H8P0 [extracellular] + pmet_HMR_1977 [endoplasmic reticulum] -> 5-alpha-dihydrotestosterone [endoplasmic reticulum] + NADP+ [endoplasmic reticulum] | several | - | SRD5A3 | -
(No2) | 5.6632e-07 prot_P18405 [extracellular] + pmet_HMR_1977 [endoplasmic reticulum] -> 5-alpha-dihydrotestosterone [endoplasmic reticulum] + NADP+ [endoplasmic reticulum] | several | - | SRD5A1 | -
(No2) | 0.00038052 prot_P56937 [extracellular] + pmet_HMR_1974 [endoplasmic reticulum] -> NADP+ [endoplasmic reticulum] + testosterone [endoplasmic reticulum] | several | - | HSD17B7 | -
(No3) | 4.7893e-05 prot_Q53GQ0 [extracellular] + pmet_HMR_1974 [endoplasmic reticulum] -> NADP+ [endoplasmic reticulum] + testosterone [endoplasmic reticulum] | several | - | HSD17B12 | -
(No4) | 0.0036075 prot_P42330 [extracellular] + pmet_HMR_1974 [endoplasmic reticulum] -> NADP+ [endoplasmic reticulum] + testosterone [endoplasmic reticulum] | several | - | AKR1C3 | -
(No5) | 4.7893e-05 prot_Q8NBQ5 [extracellular] + pmet_HMR_1974 [endoplasmic reticulum] -> NADP+ [endoplasmic reticulum] + testosterone [endoplasmic reticulum] | several | - | HSD17B11 | -
(No6) | 4.7893e-05 prot_Q92506 [extracellular] + pmet_HMR_1974 [endoplasmic reticulum] -> NADP+ [endoplasmic reticulum] + testosterone [endoplasmic reticulum] | several | - | HSD17B8 | -
(No1) | 4-androstene-3,17-dione [cytosol] + H+ [cytosol] + NADPH [cytosol] + 0.0027778 prot_P51857 [extracellular] -> 5alpha-androstane-3,17-dione [cytosol] + NADP+ [cytosol] | several | - | AKR1D1 | -
(arm) | 5alpha-androstane-3,17-dione + H+ + NADH -> pmet_HMR_2016 | cytosol | - | AKR1C2 or AKR1C1 or AKR1C3 or AKR1C4 | -
(No1) | 5.4466e-07 prot_P52895 [extracellular] + pmet_HMR_2016 [cytosol] -> androsterone [cytosol] + NAD+ [cytosol] | several | - | AKR1C2 | -
(No2) | 0.00047483 prot_Q04828 [extracellular] + pmet_HMR_2016 [cytosol] -> androsterone [cytosol] + NAD+ [cytosol] | several | - | AKR1C1 | -
(No3) | 5.4466e-07 prot_P42330 [extracellular] + pmet_HMR_2016 [cytosol] -> androsterone [cytosol] + NAD+ [cytosol] | several | - | AKR1C3 | -
(No4) | 5.4466e-07 prot_P17516 [extracellular] + pmet_HMR_2016 [cytosol] -> androsterone [cytosol] + NAD+ [cytosol] | several | - | AKR1C4 | -
(arm) | 5alpha-androstane-3,17-dione + H+ + NADPH -> pmet_HMR_2018 | cytosol | - | AKR1C2 or AKR1C1 or AKR1C3 or AKR1C4 | -
(No1) | 1.5518e-06 prot_P52895 [extracellular] + pmet_HMR_2018 [cytosol] -> androsterone [cytosol] + NADP+ [cytosol] | several | - | AKR1C2 | -
(No2) | 0.00019425 prot_Q04828 [extracellular] + pmet_HMR_2018 [cytosol] -> androsterone [cytosol] + NADP+ [cytosol] | several | - | AKR1C1 | -
(No3) | 1.5518e-06 prot_P42330 [extracellular] + pmet_HMR_2018 [cytosol] -> androsterone [cytosol] + NADP+ [cytosol] | several | - | AKR1C3 | -
(No4) | 1.5518e-06 prot_P17516 [extracellular] + pmet_HMR_2018 [cytosol] -> androsterone [cytosol] + NADP+ [cytosol] | several | - | AKR1C4 | -
(reversible) (No1) | 5alpha-androstane-3,17-dione [cytosol] + NADP+ [cytosol] + 0.0014245 prot_P51857 [extracellular] -> 4-androstene-3,17-dione [cytosol] + H+ [cytosol] + NADPH [cytosol] | several | - | AKR1D1 | -
(arm) | 4-androstene-3,17-dione + H+ + NADPH -> pmet_HMR_2015 | endoplasmic reticulum | - | SRD5A3 or SRD5A1 | -
(No1) | 5.6632e-07 prot_Q9H8P0 [extracellular] + pmet_HMR_2015 [endoplasmic reticulum] -> 5alpha-androstane-3,17-dione [endoplasmic reticulum] + NADP+ [endoplasmic reticulum] | several | - | SRD5A3 | -
(arm) | 5alpha-androstane-3,17-dione + H+ + NADH -> pmet_HMR_2017 | endoplasmic reticulum | - | AKR1C2 or AKR1C1 or AKR1C3 or AKR1C4 | -
(No1) | 5.4466e-07 prot_P52895 [extracellular] + pmet_HMR_2017 [endoplasmic reticulum] -> androsterone [endoplasmic reticulum] + NAD+ [endoplasmic reticulum] | several | - | AKR1C2 | -
(No2) | 0.00047483 prot_Q04828 [extracellular] + pmet_HMR_2017 [endoplasmic reticulum] -> androsterone [endoplasmic reticulum] + NAD+ [endoplasmic reticulum] | several | - | AKR1C1 | -
(No3) | 5.4466e-07 prot_P42330 [extracellular] + pmet_HMR_2017 [endoplasmic reticulum] -> androsterone [endoplasmic reticulum] + NAD+ [endoplasmic reticulum] | several | - | AKR1C3 | -
(No4) | 5.4466e-07 prot_P17516 [extracellular] + pmet_HMR_2017 [endoplasmic reticulum] -> androsterone [endoplasmic reticulum] + NAD+ [endoplasmic reticulum] | several | - | AKR1C4 | -
(arm) | 5alpha-androstane-3,17-dione + H+ + NADPH -> pmet_HMR_2019 | endoplasmic reticulum | - | AKR1C2 or AKR1C1 or AKR1C3 or AKR1C4 | -
(No1) | 1.5518e-06 prot_P52895 [extracellular] + pmet_HMR_2019 [endoplasmic reticulum] -> androsterone [endoplasmic reticulum] + NADP+ [endoplasmic reticulum] | several | - | AKR1C2 | -
(No2) | 0.00019425 prot_Q04828 [extracellular] + pmet_HMR_2019 [endoplasmic reticulum] -> androsterone [endoplasmic reticulum] + NADP+ [endoplasmic reticulum] | several | - | AKR1C1 | -
(No3) | 1.5518e-06 prot_P42330 [extracellular] + pmet_HMR_2019 [endoplasmic reticulum] -> androsterone [endoplasmic reticulum] + NADP+ [endoplasmic reticulum] | several | - | AKR1C3 | -
(No4) | 1.5518e-06 prot_P17516 [extracellular] + pmet_HMR_2019 [endoplasmic reticulum] -> androsterone [endoplasmic reticulum] + NADP+ [endoplasmic reticulum] | several | - | AKR1C4 | -
(reversible) (arm) | 5alpha-androstane-3,17-dione + NADP+ -> pmet_HMR_2015_REV | endoplasmic reticulum | - | SRD5A3 or SRD5A1 | -
(reversible) (No1) | 5.6632e-07 prot_Q9H8P0 [extracellular] + pmet_HMR_2015_REV [endoplasmic reticulum] -> 4-androstene-3,17-dione [endoplasmic reticulum] + H+ [endoplasmic reticulum] + NADPH [endoplasmic reticulum] | several | - | SRD5A3 | -
(reversible) (No2) | 5.6632e-07 prot_P18405 [extracellular] + pmet_HMR_2015_REV [endoplasmic reticulum] -> 4-androstene-3,17-dione [endoplasmic reticulum] + H+ [endoplasmic reticulum] + NADPH [endoplasmic reticulum] | several | - | SRD5A1 | -
(No2) | 5.6632e-07 prot_P18405 [extracellular] + pmet_HMR_2015 [endoplasmic reticulum] -> 5alpha-androstane-3,17-dione [endoplasmic reticulum] + NADP+ [endoplasmic reticulum] | several | - | SRD5A1 | -

Genes: CYP17A1, SULT2B1, STS, HSD17B2, HSD17B7, HSD17B12, AKR1C3, HSD17B11, HSD17B8, SRD5A3, SRD5A1, AKR1D1, AKR1C2, AKR1C1, AKR1C4

Subsystem: Androgen metabolism